RNA processing > organelle machinery > post-transcriptional gene expression regulation > plastidial mRNA processing factor (CRP1)
Sequoiadendron giganteum, MapMan bin assignment (PLAZA 5.0)

Identifier: 16.11.5.2
Parent bin: RNA processing > organelle machinery > post-transcriptional gene expression regulation

Genes assigned to this bin (1):
- SEGI_04333
